# Protein homeostasis > ubiquitin-proteasome system > ubiquitin-fold protein conjugation > Cullin-based ubiquitylation complexes > CUL4-DDB1 E3 ubiquitin ligase complexes > COP10-DET1 module > E2 conjugating enzyme variant component COP10

Organism: Lotus japonicus
Source: MapMan bin assignment (PLAZA 5.0)

Genes assigned to this bin (1):
- Lj4g0005387

Identifier: 19.2.2.8.3.3.1
Parent bin: Protein homeostasis > ubiquitin-proteasome system > ubiquitin-fold protein conjugation > Cullin-based ubiquitylation complexes > CUL4-DDB1 E3 ubiquitin ligase complexes > COP10-DET1 module
